Organism: Chitinibacter fontanus. Proteins placed by automatic annotation (unreviewed entries).

Member: pyruvate, water dikinase (EC 2.7.9.2). Genes: ppsA (HZU75_15160, A0A7D5ZMJ2)
  pyruvate + ATP + H2O = phosphoenolpyruvate + AMP + phosphate + 2 H(+) [RHEA:11364]
Member: glucose-6-phosphate isomerase (EC 5.3.1.9). Genes: pgi (HZU75_03665, A0A7D5V958)
  alpha-D-glucose 6-phosphate = beta-D-fructose 6-phosphate [RHEA:11816]
Member: triose-phosphate isomerase (EC 5.3.1.1). Genes: tpiA (HZU75_11490, A0A7D5VAL7), tpiA (HZU75_01675, A0A7D5ZJ27)
  D-glyceraldehyde 3-phosphate = dihydroxyacetone phosphate [RHEA:18585]
Member: pyruvate carboxylase (EC 6.4.1.1). Genes: HZU75_03135 (A0A7D5Z3B1)
  hydrogencarbonate + pyruvate + ATP = oxaloacetate + ADP + phosphate + H(+) [RHEA:20844]

Pathway: gluconeogenesis (carbohydrate biosynthesis) in Chitinibacter fontanus.
